Pyridoxine 5'-phosphate biosynthesis in Mucilaginibacter polytrichastri

Class: Cofactor biosynthesis. Proteins placed by automatic annotation (unreviewed entries).

Sub-pathway: pyridoxine 5'-phosphate from D-erythrose 4-phosphate
Step 3 of 5: phosphoserine transaminase (EC 2.6.1.52). Genes: serC (RG47T_2104, A0A1Q5ZY28)
  4-(phosphooxy)-L-threonine + 2-oxoglutarate = (R)-3-hydroxy-2-oxo-4-phosphooxybutanoate + L-glutamate [RHEA:16573]
  O-phospho-L-serine + 2-oxoglutarate = 3-phosphooxypyruvate + L-glutamate [RHEA:14329]
Step 5 of 5: pyridoxine 5'-phosphate synthase (EC 2.6.99.2). Genes: pdxJ (RG47T_3804, A0A1Q6A2W1)
  3-amino-2-oxopropyl phosphate + 1-deoxy-D-xylulose 5-phosphate = pyridoxine 5'-phosphate + phosphate + 2 H2O + H(+) [RHEA:15265]
